Oxidative phosphorylation in Methylomonas denitrificans

Class: Energy metabolism. Proteins placed by automatic annotation (unreviewed entries).

Member: cytochrome-c oxidase (EC 7.1.1.9). Genes: JT25_000370 (A0A140E3H9)
  4 Fe(II)-[cytochrome c] + O2 + 8 H(+)(in) = 4 Fe(III)-[cytochrome c] + 2 H2O + 4 H(+)(out) [RHEA:11436]
